# Protein biosynthesis > translation elongation > eEF2 mRNA-translocation factor activity > regulatory eEF2 diphthamide-modification > diphthine methyl ester synthase (DPH5)

Organism: Chenopodium quinoa
Source: MapMan bin assignment (MapMan store resource 546)

Genes assigned to this bin (1):
- aur62019460-ra

Identifier: 17.4.2.2.5
Parent bin: Protein biosynthesis > translation elongation > eEF2 mRNA-translocation factor activity > regulatory eEF2 diphthamide-modification
